A KEGG organism pathway
Organism: Trichoplusia ni (cabbage looper) (Eukaryotes > Animals > Insects > Lepidoptera)
Projected from a reference pathway through KEGG orthologs, so not all of it need apply to this organism.

Interactions and regulation (reference wiring, genes placed by orthology)
* Galphaq/Gbeta76C/Ggamma30A activates Plc21C/norpA.
* Plc21C/norpA activates Diacylglycerol and D-myo-Inositol 1,4,5-trisphosphate.
* Arachidonate activates 113492598 [TRPC4].
* Calcium cation acts indirectly on 113492598 [TRPC4].

Genes
* Galphaq (113500847): guanine nucleotide-binding protein G(q) subunit alpha isoform X1 [K04634]
* Gbeta76C (113495749): guanine nucleotide-binding protein subunit beta-2 [K07972]
* Ggamma30A (113492212): guanine nucleotide-binding protein subunit gamma-e [K04547]
* Plc21C (113497125): 1-phosphatidylinositol 4,5-bisphosphate phosphodiesterase classes I and II [K05858; EC 3.1.4.11]
* norpA (113503987): 1-phosphatidylinositol 4,5-bisphosphate phosphodiesterase isoform X1 [K05858; EC 3.1.4.11]
* 113492598: short transient receptor potential channel 4-like [K04967]

The pathway described above: Phototransduction - fly - Trichoplusia ni (cabbage looper)
KEGG pathway tnl04745
Class: Organismal Systems > Sensory system

Phototransduction is the process that converts the signal of light (photons) into a change of membrane potential in photoreceptor cells. Drosophila visual signaling is initiated with the activation of rhodopsin by light. Rhodopsin is composed of a protein, opsin, covalently linked to a chromophore, 3-hydroxy-11-cis-retinal. Upon absorption of a light photon the chromophore is isomerized from the 11-cis to the all-trans configuration which induces a structural change that activates the opsin. This photoconversion activates heterotrimeric Gq protein via GTP-GDP exchange, releasing the G(alpha)q subunit. G(alpha)q activates PLC, generating InsP3 and DAG from PIP2. DAG may further release polyunsaturated fatty acids (PUFAs) via action of DAG lipase. This reaction leads to the opening of cation-selective channels (trp and trpl genes) and causes the depolarization of the photoreceptor cells. The transduction proteins rhodopsin, G(alpha)q, PLC, PKC, TRP, and TRPL are coordinated by a polymer of INAD scaffold proteins.
